# Alanine, aspartate and glutamate metabolism - Methanobacterium subterraneum
KEGG pathway msub00250
Organism: Methanobacterium subterraneum (Prokaryotes > Archaea > Methanobacteriota > Methanobacterium)
Projected from a reference pathway through KEGG orthologs, so not all of it need apply to this organism.
Class: Metabolism > Amino acid metabolism

## Reactions
L-Glutamate <=> Ammonia + 2-Oxoglutarate. L-Glutamate + NADP+ + H2O <=> 2-Oxoglutarate + Ammonia + NADPH + H+ (R00248, EC 1.4.1.4). Catalysed by glutamate dehydrogenase (NADP+): BK009_03290.
L-Glutamate => L-Glutamine. ATP + L-Glutamate + Ammonia <=> ADP + Orthophosphate + L-Glutamine (R00253, EC 6.3.1.2). Catalysed by glutamine synthetase: BK009_00885, BK009_10520, BK009_02185.
L-Glutamine => Ammonia + L-Glutamate. L-Glutamine + H2O <=> L-Glutamate + Ammonia (R00256, EC 3.5.1.2, 6.3.5.5). Catalysed by carbamoyl-phosphate synthase large subunit: BK009_00370; carbamoyl-phosphate synthase small subunit: BK009_00375; phosphoribosylformylglycinamidine synthase subunit PurQ / glutaminase: BK009_01195.
L-Glutamine => Carbamoyl phosphate. 2 ATP + L-Glutamine + HCO3- + H2O <=> 2 ADP + Orthophosphate + L-Glutamate + Carbamoyl phosphate (R00575, EC 6.3.5.5). Catalysed by carbamoyl-phosphate synthase large subunit: BK009_00370; carbamoyl-phosphate synthase small subunit: BK009_00375.
2-Oxoglutaramate => 2-Oxoglutarate. 2-Oxoglutaramate + H2O <=> 2-Oxoglutarate + Ammonia (R00269, EC 3.5.1.3). Catalysed by omega-amidase: BK009_03095.
L-Glutamine => D-Glucosamine 6-phosphate. L-Glutamine + D-Fructose 6-phosphate <=> L-Glutamate + D-Glucosamine 6-phosphate (R00768, EC 2.6.1.16). Catalysed by glutamine---fructose-6-phosphate transaminase (isomerizing): BK009_01215.
L-Glutamine => 5-Phosphoribosylamine. 5-Phosphoribosylamine + Diphosphate + L-Glutamate <=> L-Glutamine + 5-Phospho-alpha-D-ribose 1-diphosphate + H2O (R01072, EC 2.4.2.14). Catalysed by amidophosphoribosyltransferase: BK009_11740.
Pyruvate => L-Alanine. L-Alanine + NAD+ + H2O <=> Pyruvate + Ammonia + NADH + H+ (R00396, EC 1.4.1.1). Catalysed by alanine dehydrogenase: BK009_09855.
2-Oxosuccinamate => Oxaloacetate. 2-Oxosuccinamate + H2O <=> Oxaloacetate + Ammonia (R00348, EC 3.5.1.3). Catalysed by omega-amidase: BK009_03095.
L-Aspartate <=> Oxaloacetate. L-Aspartate + 2-Oxoglutarate <=> Oxaloacetate + L-Glutamate (R00355, EC 2.6.1.1). Catalysed by aspartate aminotransferase: BK009_05200, BK009_05980.
L-Aspartate <=> L-Asparagine. ATP + L-Aspartate + L-Glutamine + H2O <=> AMP + Diphosphate + L-Asparagine + L-Glutamate (R00578, EC 6.3.5.4). Catalysed by asparagine synthase (glutamine-hydrolysing): BK009_02445.
L-Aspartate => N6-(1,2-Dicarboxyethyl)-AMP. GTP + IMP + L-Aspartate <=> GDP + Orthophosphate + N6-(1,2-Dicarboxyethyl)-AMP (R01135, EC 6.3.4.4). Catalysed by adenylosuccinate synthase: BK009_04620.
N6-(1,2-Dicarboxyethyl)-AMP => Fumarate. N6-(1,2-Dicarboxyethyl)-AMP <=> Fumarate + AMP (R01083, EC 4.3.2.2). Catalysed by adenylosuccinate lyase: BK009_09935.
L-Aspartate => N-Carbamoyl-L-aspartate. Carbamoyl phosphate + L-Aspartate <=> Orthophosphate + N-Carbamoyl-L-aspartate (R01397, EC 2.1.3.2). Catalysed by aspartate carbamoyltransferase catalytic subunit: BK009_09430; aspartate carbamoyltransferase regulatory subunit: BK009_04350.
L-Aspartate => N-(L-Arginino)succinate. ATP + L-Citrulline + L-Aspartate <=> AMP + Diphosphate + N-(L-Arginino)succinate (R01954, EC 6.3.4.5). Catalysed by argininosuccinate synthase: BK009_08265.
N-(L-Arginino)succinate => Fumarate. N-(L-Arginino)succinate <=> Fumarate + L-Arginine (R01086, EC 4.3.2.1). Catalysed by argininosuccinate lyase: BK009_05945.
